AMP biosynthesis via de novo pathway in Methylotenera versatilis 301

Class: Purine metabolism. Proteins placed by automatic annotation (unreviewed entries).

Sub-pathway: AMP from IMP
Step 1 of 2: adenylosuccinate synthase (EC 6.3.4.4). Genes: purA (M301_0949, D7DPW2)
  IMP + L-aspartate + GTP = N(6)-(1,2-dicarboxyethyl)-AMP + GDP + phosphate + 2 H(+) [RHEA:15753]
Step 2 of 2: adenylosuccinate lyase (EC 4.3.2.2). Genes: M301_0683 (D7DNQ0)
  (2S)-2-[5-amino-1-(5-phospho-beta-D-ribosyl)imidazole-4-carboxamido]succinate = 5-amino-1-(5-phospho-beta-D-ribosyl)imidazole-4-carboxamide + fumarate [RHEA:23920]
  N(6)-(1,2-dicarboxyethyl)-AMP = fumarate + AMP [RHEA:16853]
